Pathway: Longevity regulating pathway - multiple species - Phocoena sinus (vaquita)
KEGG pathway psiu04213
Organism: Phocoena sinus (vaquita) (Eukaryotes > Animals > Mammals > Artiodactyla)
Derived from the reference map by orthology, which does not show that the pathway is active here.
Class: Organismal Systems > Aging

[Interactions and regulation (reference wiring, genes placed by orthology)]
116758168 [INS] activates INSR.
INSR activates IRS1 group (IRS1, IRS2, IRS4, 116740211 [IRS3]).
IRS1 group activates PIK3CD group (PIK3CD, PIK3CB, PIK3CA, PIK3R1, PIK3R2, 116742613 [PIK3R1_2_3]).
PIK3CD group activates Phosphatidylinositol-3,4,5-trisphosphate.
Phosphatidylinositol-3,4,5-trisphosphate activates AKT2/AKT1/AKT3.
AKT2/AKT1/AKT3 activates ADCY1 group (ADCY1, ADCY2, ADCY3, ADCY4, ADCY5, ADCY6, ADCY7, ADCY8, ADCY9).
AKT2/AKT1/AKT3 inhibits FOXO1/FOXO3 by phosphorylation.
AKT2/AKT1/AKT3 activates MTOR/RPTOR/AKT1S1 by phosphorylation.
AKT2/AKT1/AKT3 indirectly activates PRKAA2 group (PRKAA2, PRKAA1, PRKAB2, PRKAB1, PRKAG3, PRKAG2, PRKAG1).
ADCY1 group activates 3',5'-Cyclic AMP.
3',5'-Cyclic AMP activates PRKACA/PRKACB.
PRKACA/PRKACB inhibits FOXO1/FOXO3 by phosphorylation.
FOXO1/FOXO3 induces expression of SOD2, CAT and ATG5.
PRKAA2 group inhibits MTOR/RPTOR/AKT1S1.
MTOR/RPTOR/AKT1S1 activates RPS6KB1 by phosphorylation.
IGF1 activates IGF1R.
IGF1R activates HRAS group (HRAS, KRAS, NRAS, 116751649 [HRAS]).
HRAS group activates PIK3CD group.
IGF1/116758168 [INS] activates IGF1R.
IGF1R activates IRS1 and PIK3CD group.
IRS1 activates PIK3CD group.
AKT2/AKT1/AKT3 inhibits FOXO3 by phosphorylation.
AKT2/AKT1/AKT3 activates MTOR/RPTOR by phosphorylation.
FOXO3 induces expression of SOD2/SOD1 and HSPA8 group (HSPA8, HSPA6, HSPA1L, HSPA1B, CRYAB, 116748015 [HSPA1_6_8], 116748530 [HSPA1_6_8], 116756610 [HSPA1_6_8], 116762074 [HSPA1_6_8]).
MTOR/RPTOR activates RPS6KB1 by phosphorylation.
MTOR/RPTOR inhibits EIF4EBP2.
EIF4EBP2 induces expression of SOD2/SOD1 and HSPA8 group.
SIRT1 activates FOXO1/FOXO3.
PRKAA2 group inhibits MTOR/RPTOR.
HDAC1/HDAC2/116751354 [HDAC1_2] indirectly inhibits SIRT1.
INSR activates IRS1 and PIK3CD/PIK3CB/PIK3CA.
IRS1 activates PIK3CD/PIK3CB/PIK3CA.
PIK3CD/PIK3CB/PIK3CA activates Phosphatidylinositol-3,4,5-trisphosphate.
RPS6KB1 inhibits FOXA2.
FOXA2 induces expression of SOD2 and CAT.
FOXO3 induces expression of SOD2 and CAT.
SIRT1 activates FOXO3.

[Genes]
PIK3CD (116751286): phosphatidylinositol 4,5-bisphosphate 3-kinase catalytic subunit delta isoform isoform X1 [K00922; EC 2.7.1.153]
PIK3CB (116752953): phosphatidylinositol 4,5-bisphosphate 3-kinase catalytic subunit beta isoform isoform X1 [K00922; EC 2.7.1.153]
PIK3CA (116752990): phosphatidylinositol 4,5-bisphosphate 3-kinase catalytic subunit alpha isoform [K00922; EC 2.7.1.153]
116742613: phosphoinositide-3-kinase regulatory subunit alpha/beta/delta [K02649]
PIK3R1 (116750604): phosphatidylinositol 3-kinase regulatory subunit alpha isoform X1 [K02649]
PIK3R2 (116751944): phosphatidylinositol 3-kinase regulatory subunit beta [K02649]
116751649: uncharacterized protein LOC116751649 [K02833]
HRAS (116757893): GTPase HRas isoform X1 [K02833]
116748015: LOW QUALITY PROTEIN: heat shock cognate 71 kDa protein-like [K03283]
116748530: LOW QUALITY PROTEIN: heat shock cognate 71 kDa protein-like [K03283]
116756610: LOW QUALITY PROTEIN: heat shock cognate 71 kDa protein-like [K03283]
HSPA8 (116757444): heat shock cognate 71 kDa protein isoform X1 [K03283]
HSPA6 (116758770): LOW QUALITY PROTEIN: heat shock 70 kDa protein 6 [K03283]
HSPA1L (116762072): heat shock 70 kDa protein 1-like [K03283]
HSPA1B (116762073): heat shock 70 kDa protein 1B [K03283]
116762074: heat shock 70 kDa protein 1B [K03283]
CLPB (116758251): ATP-dependent Clp protease ATP-binding subunit ClpB [K03695]
CAT (116758508): catalase [K03781; EC 1.11.1.6]
PRKACA (116751566): cAMP-dependent protein kinase catalytic subunit alpha [K04345; EC 2.7.11.11]
PRKACB (116754197): cAMP-dependent protein kinase catalytic subunit beta isoform X1 [K04345; EC 2.7.11.11]
AKT2 (116743673): RAC-beta serine/threonine-protein kinase [K04456; EC 2.7.11.1]
AKT1 (116748950): RAC-alpha serine/threonine-protein kinase isoform X1 [K04456; EC 2.7.11.1]
AKT3 (116759669): RAC-gamma serine/threonine-protein kinase isoform X1 [K04456; EC 2.7.11.1]
116758168: insulin [K04526]
INSR (116751331): insulin receptor isoform X1 [K04527; EC 2.7.10.1]
SOD2 (116763350): superoxide dismutase [Mn], mitochondrial isoform X1 [K04564; EC 1.15.1.1]
SOD1 (116753484): superoxide dismutase [Cu-Zn] [K04565; EC 1.15.1.1]
RPS6KB1 (116745009): ribosomal protein S6 kinase beta-1 isoform X1 [K04688; EC 2.7.11.1]
IGF1R (116748753): insulin-like growth factor 1 receptor isoform X1 [K05087; EC 2.7.10.1]
IGF1 (116760902): LOW QUALITY PROTEIN: insulin-like growth factor I [K05459]
116751354: LOW QUALITY PROTEIN: histone deacetylase 2-like [K06067; EC 3.5.1.98]
HDAC1 (116760913): histone deacetylase 1 isoform X1 [K06067; EC 3.5.1.98]
HDAC2 (116763598): histone deacetylase 2 isoform X1 [K06067; EC 3.5.1.98]
IRS2 (116743032): insulin receptor substrate 2 [K07187]
PRKAA2 (116739822): 5'-AMP-activated protein kinase catalytic subunit alpha-2 isoform X1 [K07198; EC 2.7.11.31]
PRKAA1 (116751414): 5'-AMP-activated protein kinase catalytic subunit alpha-1 isoform X1 [K07198; EC 2.7.11.31]
PRKAB2 (116741629): 5'-AMP-activated protein kinase subunit beta-2 [K07199]
PRKAB1 (116765056): 5'-AMP-activated protein kinase subunit beta-1 isoform X1 [K07199]
PRKAG3 (116756604): 5'-AMP-activated protein kinase subunit gamma-3 isoform X1 [K07200]
PRKAG2 (116759224): 5'-AMP-activated protein kinase subunit gamma-2 isoform X1 [K07200]
PRKAG1 (116760793): 5'-AMP-activated protein kinase subunit gamma-1 isoform X1 [K07200]
FOXO1 (116743085): forkhead box protein O1 isoform X1 [K07201]
MTOR (116751184): serine/threonine-protein kinase mTOR isoform X1 [K07203; EC 2.7.11.1]
RPTOR (116745714): regulatory-associated protein of mTOR isoform X1 [K07204]
KRAS (116760326): GTPase KRas isoform X1 [K07827]
NRAS (116739088): GTPase NRas [K07828]
FOXA2 (116740526): hepatocyte nuclear factor 3-beta [K08035]
ADCY1 (116759445): adenylate cyclase type 1 [K08041; EC 4.6.1.1]
ADCY2 (116752275): adenylate cyclase type 2 [K08042; EC 4.6.1.1]
ADCY3 (116764233): adenylate cyclase type 3 isoform X1 [K08043; EC 4.6.1.1]
ADCY4 (116749116): adenylate cyclase type 4 isoform X1 [K08044; EC 4.6.1.1]
ADCY5 (116753224): adenylate cyclase type 5 [K08045; EC 4.6.1.1]
ADCY6 (116760787): adenylate cyclase type 6 isoform X1 [K08046; EC 4.6.1.1]
ADCY7 (116744731): adenylate cyclase type 7 [K08047; EC 4.6.1.1]
ADCY8 (116742406): adenylate cyclase type 8 [K08048; EC 4.6.1.1]
ADCY9 (116740403): adenylate cyclase type 9 [K08049; EC 4.6.1.1]
ATG5 (116763497): autophagy-related protein 5 [K08339]
FOXO3 (116763183): forkhead box protein O3 [K09408]
CRYAB (116758646): alpha-crystallin B chain [K09542]
SIRT1 (116741518): NAD-dependent protein deacetylase sirtuin-1 isoform X1 [K11411; EC 2.3.1.286]
IRS1 (116756739): insulin receptor substrate 1 [K16172]
AKT1S1 (116744320): proline-rich AKT1 substrate 1 [K16184]
116740211: insulin receptor substrate 1-like [K17445]
IRS4 (116748068): insulin receptor substrate 4 isoform X1 [K17446]
EIF4EBP2 (116741383): eukaryotic translation initiation factor 4E binding protein 2 [K18644]
